A KEGG organism pathway
Organism: Enoplosus armatus (old wife) (Eukaryotes > Animals > Fishes > other Teleostei)
The steps and any description are KEGG's general ones. This genome's genes are matched to them by orthology.
Only part of this genome's gene assignments is listed here.

Interactions and regulation (reference wiring, genes placed by orthology):
* Key: -> activation, -| inhibition, => induced expression, =| repressed expression, --- binding, -+- dissociation, ..> indirect effect, -/- lost interaction, ... state change.
* col1a2 group (col1a2, col1a1a, col1a1b, col2a1b, col2a1a, col4a4, col4a3, col4a2, col4a1, col4a6, col4a5, col6a3, col6a1, col6a2, col9a3, col9a1b, col9a1c, col9a2, col9a1a, 139296033 [COL4A], 139296034 [COL4A], 139290271 [COL6A], 139290437 [COL6A], 139292795 [COL6A]) -> itga1
* lamc1 group (lamc1, lamb1a, lamb1b, lama2, lama1, lama5, lama4, lamb2l, lamb2, lamb3, lamb4, lamc2, lamc3, 139296058 [LAMA3_5]) -> itga1
* col1a2 group -> itga2.2
* lamc1 group -> itga2.2
* fn1b/139292900 [FN1] -> itga8
* vtna/vtnb -> itga8
* the complex of npnta/139305562 [NPNT] + frem2b group (frem2b, frem1b, frem2a, frem1a) + fras1 -> itga8
* vtna/vtnb -> the complex of itgav + itgb3a/139303866 [ITGB3]
* fn1b/139292900 [FN1] -> the complex of itgav + itgb3a/139303866 [ITGB3]
* vwf -> the complex of itgav + itgb3a/139303866 [ITGB3]
* col1a2 group -> cd44b
* cd44b is linked to Hyaluronic acid via Hyaluronic acid
* fn1b/139292900 [FN1] -> cd44b
* lamc1 group -> cd44b
* col1a2 group -> sdc4/139302401 [SDC4]
* fn1b/139292900 [FN1] -> sdc4/139302401 [SDC4]
* chad -> itga2.2
* lamc1 group -> itga3b/139300305 [ITGA3]
* 139286581 [RELN] -> itga3b/139300305 [ITGA3]
* thbs1b/139298060 [THBS1] -> itga3b/139300305 [ITGA3]
* col1a2 group -> itga3b/139300305 [ITGA3]
* col1a2 group -> itga9
* lamc1 group -> itga9
* thbs1b/139298060 [THBS1] -> the complex of itgav + itgb3a/139303866 [ITGB3]
* vtna/vtnb -> the complex of itga2b + itgb3a/139303866 [ITGB3]
* fn1b/139292900 [FN1] -> the complex of itga2b + itgb3a/139303866 [ITGB3]
* vwf -> the complex of itga2b + itgb3a/139303866 [ITGB3]
* thbs1b/139298060 [THBS1] -> the complex of itga2b + itgb3a/139303866 [ITGB3]
* thbs1b/139298060 [THBS1] -> sdc4/139302401 [SDC4]
* lamc1 group -> 139301129 [SV2]
* fn1b/139292900 [FN1] -> itga3b/139300305 [ITGA3]
* fn1b/139292900 [FN1] -> itga4
* col1a2 group -> itga10
* col1a2 group -> itga11a/itga11b
* fn1b/139292900 [FN1] -> itgav
* vtna/vtnb -> the complex of itgav + itgb5
* fn1b/139292900 [FN1] -> the complex of itgb6 + itgav
* thbs1b/139298060 [THBS1] -> cd36
* vwf -> the complex of gp9 + gp1bb + 139305555 [GP1BA] + 139287740 [GP5]
* fn1b/139292900 [FN1] -> itga5/139282364 [ITGA5]
* lamc1 group -> itga6a
* vtna/vtnb -> itgav
* col1a2 group -> the complex of itgb8 + itgav
* fn1b/139292900 [FN1] -> the complex of itgb8 + itgav
* lamc1 group -> the complex of itgb8 + itgav
* lamc1 group -> dag1/139289285 [DAG1]
* agrn -> dag1/139289285 [DAG1]
* hspg2 -> dag1/139289285 [DAG1]
* lamc1 group -> itga7
* fn1b/139292900 [FN1] -> itga4
* vtna/vtnb -> the complex of itgb8 + itgav
* lamc1 group -> the complex of itgb4 + itga6a
* hmmr is linked to Hyaluronic acid via Hyaluronic acid

Genes:
* vwf (139286928): von Willebrand factor [K03900]
* lamc1 (139296062): laminin, gamma 1 [K05635]
* lamb1a (139286065): laminin, beta 1 [K05636]
* lamb1b (139304777): laminin, beta 1 [K05636]
* lama2 (139301888): laminin, alpha 1/2 [K05637]
* lama1 (139304582): laminin, alpha 1/2 [K05637]
* fn1b (139289317): fibronectin 1 [K05717]
* 139292900: fibronectin 1 [K05717]
* col1a2 (139299445): collagen type I alpha [K06236]
* col1a1a (139300261): collagen type I alpha [K06236]
* col1a1b (139303222): collagen type I alpha [K06236]
* col4a4 (139285044): collagen type IV alpha [K06237]
* col4a3 (139285053): collagen type IV alpha [K06237]
* col4a2 (139292639): collagen type IV alpha [K06237]
* col4a1 (139292640): collagen type IV alpha [K06237]
* 139296033: collagen type IV alpha [K06237]
* 139296034: collagen type IV alpha [K06237]
* col4a6 (139305626): collagen type IV alpha [K06237]
* col4a5 (139305639): collagen type IV alpha [K06237]
* 139290271: collagen type VI alpha [K06238]
* 139290437: collagen type VI alpha [K06238]
* col6a3 (139292047): collagen type VI alpha [K06238]
* 139292795: collagen type VI alpha [K06238]
* col6a1 (139296750): collagen type VI alpha [K06238]
* col6a2 (139297102): collagen type VI alpha [K06238]
* lama5 (139288583): laminin, alpha 3/5 [K06240]
* 139296058: laminin, alpha 3/5 [K06240]
* lama4 (139302146): laminin, alpha 4 [K06241]
* lamb2l (139289232): laminin, beta 2 [K06243]
* lamb2 (139289365): laminin, beta 2 [K06243]
* lamb3 (139282654): laminin, beta 3 [K06244]
* lamb4 (139286191): laminin, beta 4 [K06245]
* lamc2 (139296770): laminin, gamma 2 [K06246]
* lamc3 (139301182): laminin, gamma 3 [K06247]
* chad (139303002): chondroadherin [K06248]
* 139286581: reelin [K06249; EC 3.4.21.-]
* vtna (139285623): vitronectin [K06251]
* vtnb (139295615): vitronectin [K06251]
* agrn (139288882): agrin [K06254]
* hspg2 (139289435): basement membrane-specific heparan sulfate proteoglycan core protein [K06255]
* cd44b (139287095): CD44 antigen [K06256]
* 139301129: synaptic vesicle glycoprotein 2C-like isoform X1 [K06258]
* cd36 (139305112): CD36 antigen [K06259]
* 139287740: platelet glycoprotein V [K06260]
* 139305555: platelet glycoprotein Ib alpha chain [K06261]
* gp1bb (139283591): platelet glycoprotein Ib beta chain [K06262]
* gp9 (139289107): platelet glycoprotein IX [K06263]
* dag1 (139283220): dystroglycan 1 [K06265]
* 139289285: dystroglycan 1 [K06265]
* hmmr (139291429): hyaluronan-mediated motility receptor [K06267]
* itga2b (139299923): integrin alpha 2B [K06476]
* itga1 (139301343): integrin alpha 1 [K06480]
* itga2.2 (139283805): integrin alpha 2 [K06481]
* 139300305: integrin alpha 3 [K06482]
* itga3b (139303355): integrin alpha 3 [K06482]
* itga4 (139292579): integrin alpha 4 [K06483]
* 139282364: integrin alpha 5 [K06484]
* itga5 (139288423): integrin alpha 5 [K06484]
* itga6a (139292069): integrin alpha-6 isoform X1 [K06485]
* itgav (139291967): integrin alpha V [K06487]
* itgb3a (139299962): integrin beta 3 [K06493]
* 139303866: integrin beta 3 [K06493]
* itgb4 (139303010): integrin beta 4 [K06525]
* itga7 (139282385): integrin alpha 7 [K06583]
* itga8 (139289696): integrin alpha 8 [K06584]
* itga9 (139293880): integrin alpha 9 [K06585]
* itga10 (139290592): integrin alpha 10 [K06586]
* itga11a (139281994): integrin alpha 11 [K06587]
* itga11b (139286457): integrin alpha 11 [K06587]
* itgb5 (139292034): integrin beta 5 [K06588]
* itgb6 (139300741): integrin beta 6 [K06589]
* itgb8 (139299329): integrin beta 8 [K06591]
* npnta (139294106): nephronectin [K06824]
* 139305562: nephronectin [K06824]
* col9a3 (139289428): collagen type IX alpha [K08131]
* col9a1b (139294305): collagen type IX alpha [K08131]
* col9a1c (139299275): collagen type IX alpha [K08131]
* col9a2 (139299384): collagen type IX alpha [K08131]
* col9a1a (139303168): collagen type IX alpha [K08131]
* sdc4 (139282551): syndecan 4 [K16338]
* 139302401: syndecan 4 [K16338]
* 139298060: thrombospondin 1 [K16857]
* thbs1b (139301850): thrombospondin 1 [K16857]
* col2a1b (139282825): collagen type II alpha [K19719]
* col2a1a (139288997): collagen type II alpha [K19719]
* fras1 (139284009): extracelluar matrix protein FRAS1 [K23379]
* frem2b (139285204): FRAS1-related extracelluar matrix protein 1/2 [K23380]
* frem1b (139287556): FRAS1-related extracelluar matrix protein 1/2 [K23380]
* frem2a (139295134): FRAS1-related extracelluar matrix protein 1/2 [K23380]
* frem1a (139305765): FRAS1-related extracelluar matrix protein 1/2 [K23380]

Name of this pathway: ECM-receptor interaction - Enoplosus armatus (old wife)
KEGG pathway earm04512
Class: Environmental Information Processing > Signaling molecules and interaction

The extracellular matrix (ECM) consists of a complex mixture of structural and functional macromolecules and serves an important role in tissue and organ morphogenesis and in the maintenance of cell and tissue structure and function. Specific interactions between cells and the ECM are mediated by transmembrane molecules, mainly integrins and perhaps also proteoglycans, CD36, or other cell-surface-associated components. These interactions lead to a direct or indirect control of cellular activities such as adhesion, migration, differentiation, proliferation, and apoptosis. In addition, integrins function as mechanoreceptors and provide a force-transmitting physical link between the ECM and the cytoskeleton. Integrins are a family of glycosylated, heterodimeric transmembrane adhesion receptors that consist of noncovalently bound alpha- and beta-subunits.
